UMP biosynthesis via de novo pathway in Neobacillus cucumis

Class: Pyrimidine metabolism. Proteins placed by automatic annotation (unreviewed entries).

Sub-pathway: (S)-dihydroorotate from bicarbonate
Step 1 of 3: carbamoyl-phosphate synthase (glutamine-hydrolyzing) (EC 6.3.5.5); glutaminase (EC 3.5.1.2). Genes: carA (CVD27_09070, A0A2N5HK52), carA (CVD27_08060, A0A2N5HLX4)
  hydrogencarbonate + L-glutamine + 2 ATP + H2O = carbamoyl phosphate + L-glutamate + 2 ADP + phosphate + 2 H(+) [RHEA:18633]
  L-glutamine + H2O = L-glutamate + NH4(+) [RHEA:15889]
Step 1 of 3: carbamoyl-phosphate synthase (glutamine-hydrolyzing) (EC 6.3.5.5); carbamoyl-phosphate synthase (ammonia) (EC 6.3.4.16). Genes: carB (CVD27_09075, A0A2N5HK16), carB (CVD27_08065, A0A2N5HLV3)
  hydrogencarbonate + L-glutamine + 2 ATP + H2O = carbamoyl phosphate + L-glutamate + 2 ADP + phosphate + 2 H(+) [RHEA:18633]
  hydrogencarbonate + NH4(+) + 2 ATP = carbamoyl phosphate + 2 ADP + phosphate + 2 H(+) [RHEA:18029]
Step 2 of 3: aspartate carbamoyltransferase (EC 2.1.3.2). Genes: pyrB (CVD27_08050, A0A2N5HLT5)
  carbamoyl phosphate + L-aspartate = N-carbamoyl-L-aspartate + phosphate + H(+) [RHEA:20013]
Step 3 of 3: dihydroorotase (EC 3.5.2.3). Genes: pyrC (CVD27_08055, A0A2N5HLX5)
  (S)-dihydroorotate + H2O = N-carbamoyl-L-aspartate + H(+) [RHEA:24296]

Sub-pathway: orotate from (S)-dihydroorotate (NAD(+) route)
Step 1 of 1: dihydroorotate dehydrogenase (NAD(+)) (EC 1.3.1.14). Genes: pyrD (CVD27_08075, A0A2N5HLU3)
  (S)-dihydroorotate + NAD(+) = orotate + NADH + H(+) [RHEA:13513]
  (S)-dihydroorotate + A = orotate + AH2 [RHEA:18073]

Sub-pathway: UMP from orotate
Step 1 of 2: orotate phosphoribosyltransferase (EC 2.4.2.10). Genes: pyrE (CVD27_08085, A0A2N5HLU4)
  orotidine 5'-phosphate + diphosphate = orotate + 5-phospho-alpha-D-ribose 1-diphosphate [RHEA:10380]
Step 2 of 2: orotidine-5'-phosphate decarboxylase (EC 4.1.1.23). Genes: pyrF (CVD27_08080, A0A2N5HLT8)
  orotidine 5'-phosphate + H(+) = UMP + CO2 [RHEA:11596]

Not placed at a step:
Other members. Genes: pyrK (CVD27_08070, A0A2N5HLU1)
